Pathway: Indole diterpene alkaloid biosynthesis - Fusarium pseudograminearum
KEGG pathway fpu00403
Organism: Fusarium pseudograminearum (Eukaryotes > Fungi > Ascomycetes > Sordariomycetes)
Genes are placed on KEGG's reference pathway by orthology. The organism may not use every step.
Class: Metabolism > Biosynthesis of other secondary metabolites

[Paspaline biosynthesis, geranylgeranyl-PP + indoleglycerol phosphate => paspaline (module M00661, partly present)]
Step 1: Geranylgeranyl diphosphate + Indoleglycerol phosphate => 3-Geranylgeranylindole. Reaction R10349. No gene is listed for this step.
Step 2: 3-Geranylgeranylindole => 10,11-Epoxy-3-geranylgeranylindole. 3-Geranylgeranylindole + Oxygen + NADPH + H+ <=> 10,11-Epoxy-3-geranylgeranylindole + NADP+ + H2O (R10350, EC 1.14.13.-). Catalysed by FAD dependent monooxygenase: FPSE_10836.
Step 3: 10,11-Epoxy-3-geranylgeranylindole <=> Emindole SB (R10352). Catalysed by paspaline synthase: FPSE_10837.
Step 4: Emindole SB => 14,15-Epoxyemindole SB. Emindole SB + Oxygen + NADPH + H+ <=> 14,15-Epoxyemindole SB + NADP+ + H2O (R10351, EC 1.14.13.-). Catalysed by FAD dependent monooxygenase: FPSE_10836.
Step 5: 14,15-Epoxyemindole SB <=> Paspaline (R10353). Catalysed by paspaline synthase: FPSE_10837.
